A pathway in Equus caballus.

How the pathway is wired (the order is not curated; it follows the arrows of the diagram):
1. Vedolizumab binds ITGA4:ITGB7 complex
2. Vedolizumab -| Adhesion and activation [nucleus]
3. Vedolizumab -| Migration to intestinal mucosa [nucleus]
4. MADCAM1 binds ITGA4:ITGB7 complex
5. SELE binds SELPLG [nucleus]
6. VCAM1 [nucleus] binds ITGA4:ITGB1 complex
7. ICAM1 binds ITGA2:ITGB2 complex

Also drawn, without a connecting line: SELPLG; SELPLG [nucleus]; SELE

Members (10): ITGA4, ITGB7, ITGB1, ITGA2, ITGB2, SELPLG, SELE, ICAM1, VCAM1, MADCAM1

Compounds: Vedolizumab

This is the pathway: Vedolizumab therapy for inflammatory bowel disease
Organism: Equus caballus. WikiPathways WP5512.
This pathway was inferred from Homo sapiens pathway WP5512.gpml (WP5512_r140911) with a 88.0% conversion rate.
Classified as: inflammatory bowel disease; ulcerative colitis; endothelial cell of vascular tree; Crohn's disease; lymphocyte

"Vedolizumab is a humanized monoclonal antibody with a predominantly gastrointestinal effect. It specifically inhibits leucocyte integrin α4β7, thus preventing its interaction with mucosal vascular addressin cell adhesion molecule 1 (MAdCAM-1), which is involved in the migration of lymphocytes from the blood stream to the intestinal tissue. Vedolizumab is indicated in the treatment of moderate to severe active Crohn's disease and ulcerative colitis in adult patients with poor response, loss of response, or intolerance to conventional treatment or to tumour necrosis factor alpha (TNF-α) antagonists."  Inspired by Figure 1 in https://pubmed.ncbi.nlm.nih.gov/31470005/.  Vedolizumab is also known by its trade name, Entyvio.

Diagram labels: Intestinal tissue; Blood stream; Capture; Rolling; Lymphocyte; Vascular endothelium; Vascular endothelial cell
References:
- Eugeni Domenecha et al. (2016) Efficacy and safety of vedolizumab in the treatment of ulcerative colitis Gastroenterologia y Hepatologia.